A KEGG organism pathway
Organism: Vibrio nigripulchritudo (Prokaryotes > Bacteria > other Gammaproteobacteria > Vibrio)
The steps and any description are KEGG's general ones. This genome's genes are matched to them by orthology.

Reactions
- Methylphosphonate => alpha-D-Ribose 1-methylphosphonate 5-triphosphate. ATP + Methylphosphonate <=> alpha-D-Ribose 1-methylphosphonate 5-triphosphate + Adenine (R10185, EC 2.7.8.37). Catalysed by alpha-D-ribose 1-methylphosphonate 5-triphosphate synthase subunit PhnL: phnL (VIBNI_A0020); alpha-D-ribose 1-methylphosphonate 5-triphosphate synthase subunit PhnI: phnI (VIBNI_A0023); alpha-D-ribose 1-methylphosphonate 5-triphosphate synthase subunit PhnH: VIBNI_A0024; alpha-D-ribose 1-methylphosphonate 5-triphosphate synthase subunit PhnG: phnG (VIBNI_A0025).
- alpha-D-Ribose 1-methylphosphonate 5-triphosphate => alpha-D-Ribose 1-methylphosphonate 5-phosphate. alpha-D-Ribose 1-methylphosphonate 5-triphosphate + H2O <=> alpha-D-Ribose 1-methylphosphonate 5-phosphate + Diphosphate (R10186, EC 3.6.1.63). Catalysed by alpha-D-ribose 1-methylphosphonate 5-triphosphate diphosphatase: phnM (VIBNI_A0019).
- alpha-D-Ribose 1-methylphosphonate 5-phosphate => Methane + alpha-D-Ribose 1,2-cyclic phosphate 5-phosphate. alpha-D-Ribose 1-methylphosphonate 5-phosphate + S-Adenosyl-L-methionine + Reduced acceptor <=> alpha-D-Ribose 1,2-cyclic phosphate 5-phosphate + Methane + L-Methionine + 5'-Deoxyadenosine + Acceptor (R10204, EC 4.7.1.1). Catalysed by alpha-D-ribose 1-methylphosphonate 5-phosphate C-P lyase: phnJ (VIBNI_A0022).
- alpha-D-Ribose 1,2-cyclic phosphate 5-phosphate => D-Ribose 1,5-bisphosphate. alpha-D-Ribose 1,2-cyclic phosphate 5-phosphate + H2O <=> D-Ribose 1,5-bisphosphate (R10205, EC 3.1.4.55). Catalysed by phosphoribosyl 1,2-cyclic phosphate phosphodiesterase: phnP (VIBNI_A0017).

Name of this pathway: Phosphonate and phosphinate metabolism - Vibrio nigripulchritudo
KEGG pathway vni00440
Class: Metabolism > Metabolism of other amino acids

Natural products containing carbon-phosphorous bonds, so-called C-P compounds, are derivatives of phosphonate and phosphinate with substitution of alkyl group for hydrogen of phosphorus-hydrogen bonds. C-P compounds have been found in many organisms, but only protists and bacteria, mostly Actinobacteria, have biosynthetic capacity. A common reaction in the biosynthetic pathway is C-P bond forming reaction from phosphoenolpyruvate (PEP) to phosphonopyruvate (PnPy) catalyzed by PEP phosphomutase. 2-Aminoethylphosphonate (AEP) is the most abundant C-P compound in the natural world. AEP derivatives include phosphonoprotein, phosphonoglycan, and phosphonolipid. Other known C-P compounds are bioactive substances used in medicine (antibiotics) and agriculture (herbicide) such as fosfomycin, FR-33289, rhizocticin, and bialaphos.
